A KEGG organism pathway
Organism: Methanosarcina thermophila TM-1 (Prokaryotes > Archaea > Methanobacteriota > Methanosarcina)
Genes are placed on KEGG's reference pathway by orthology. The organism may not use every step.

## Reaction sequence 1 (genes listed for only part of it)
Step 1: Glycine + NAD+ => ADP-5-ethyl-4-methylthiazole-2-carboxylate. NAD+ + Glycine + Hydrogen sulfide <=> Nicotinamide + ADP-5-ethyl-4-methylthiazole-2-carboxylate + 3 H2O (R12026, EC 2.4.2.59). Catalysed by sulfide-dependent adenosine diphosphate thiazole synthase: MSTHT_0054.
Step 2: ADP-5-ethyl-4-methylthiazole-2-carboxylate => 2-(2-Carboxy-4-methylthiazol-5-yl)ethyl phosphate. Reaction R10711. No gene is listed for this step.
Step 3: New starting compound: Aminoimidazole ribotide => 4-Amino-2-methyl-5-(phosphooxymethyl)pyrimidine. Aminoimidazole ribotide + S-Adenosyl-L-methionine <=> 4-Amino-2-methyl-5-(phosphooxymethyl)pyrimidine + 5'-Deoxyadenosine + L-Methionine + Formate + CO (R03472, EC 4.1.99.17). Catalysed by phosphomethylpyrimidine synthase: MSTHT_1607, MSTHT_0075.
Step 4: 4-Amino-2-methyl-5-(phosphooxymethyl)pyrimidine => 4-Amino-5-hydroxymethyl-2-methylpyrimidine diphosphate. ATP + 4-Amino-2-methyl-5-(phosphooxymethyl)pyrimidine <=> ADP + 4-Amino-5-hydroxymethyl-2-methylpyrimidine diphosphate (R04509, EC 2.7.4.7). Catalysed by hydroxymethylpyrimidine kinase / phosphomethylpyrimidine kinase / thiamine-phosphate diphosphorylase: MSTHT_1098.
Step 5: 4-Amino-5-hydroxymethyl-2-methylpyrimidine diphosphate + 2-(2-Carboxy-4-methylthiazol-5-yl)ethyl phosphate => Thiamin monophosphate. 4-Amino-5-hydroxymethyl-2-methylpyrimidine diphosphate + 2-(2-Carboxy-4-methylthiazol-5-yl)ethyl phosphate <=> Thiamin monophosphate + Diphosphate + CO2 (R10712, EC 2.5.1.3). Catalysed by thiamine-phosphate pyrophosphorylase: MSTHT_0331; hydroxymethylpyrimidine kinase / phosphomethylpyrimidine kinase / thiamine-phosphate diphosphorylase: MSTHT_1098; thiamine-phosphate diphosphorylase: MSTHT_0630.
Step 6: Thiamin monophosphate => Thiamin diphosphate. ATP + Thiamin monophosphate <=> ADP + Thiamin diphosphate (R00617, EC 2.7.4.16). Catalysed by thiamine-monophosphate kinase: MSTHT_1865.

## Reaction sequence 2
Step 1: 5-(2-Hydroxyethyl)-4-methylthiazole => 4-Methyl-5-(2-phosphooxyethyl)thiazole. ATP + 5-(2-Hydroxyethyl)-4-methylthiazole <=> ADP + 4-Methyl-5-(2-phosphooxyethyl)thiazole (R04448, EC 2.7.1.50). Catalysed by hydroxyethylthiazole kinase: MSTHT_0330.
Step 2: New starting compound: 4-Amino-5-hydroxymethyl-2-methylpyrimidine => 4-Amino-2-methyl-5-(phosphooxymethyl)pyrimidine. ATP + 4-Amino-5-hydroxymethyl-2-methylpyrimidine <=> ADP + 4-Amino-2-methyl-5-(phosphooxymethyl)pyrimidine (R03471, EC 2.7.1.49). Catalysed by hydroxymethylpyrimidine kinase / phosphomethylpyrimidine kinase / thiamine-phosphate diphosphorylase: MSTHT_1098.
Step 3: 4-Amino-2-methyl-5-(phosphooxymethyl)pyrimidine => 4-Amino-5-hydroxymethyl-2-methylpyrimidine diphosphate. Reaction R04509 (MSTHT_1098), as in step 4 of reaction sequence 1.
Step 4: 4-Amino-5-hydroxymethyl-2-methylpyrimidine diphosphate + 4-Methyl-5-(2-phosphooxyethyl)thiazole => Thiamin monophosphate. 4-Amino-5-hydroxymethyl-2-methylpyrimidine diphosphate + 4-Methyl-5-(2-phosphooxyethyl)thiazole <=> Diphosphate + Thiamin monophosphate (R03223, EC 2.5.1.3). Catalysed by thiamine-phosphate pyrophosphorylase: MSTHT_0331; hydroxymethylpyrimidine kinase / phosphomethylpyrimidine kinase / thiamine-phosphate diphosphorylase: MSTHT_1098; thiamine-phosphate diphosphorylase: MSTHT_0630.

## Further reactions
  Adenylyl-[sulfur-carrier protein] => Thiocarboxy-[sulfur-carrier protein]. [Enzyme]-S-sulfanylcysteine + Adenylyl-[sulfur-carrier protein] + Reduced acceptor <=> AMP + Thiocarboxy-[sulfur-carrier protein] + [Enzyme]-cysteine + Acceptor (R07461, EC 2.8.1.4). Catalysed by tRNA uracil 4-sulfurtransferase: MSTHT_0941.
  Thiamin monophosphate => Thiamine. Thiamin monophosphate + H2O <=> Thiamine + Orthophosphate (R02135, EC 3.1.3.100). Catalysed by ribosome biogenesis GTPase / thiamine phosphate phosphatase: MSTHT_0285.
  Thiamin diphosphate => Thiamin monophosphate. Thiamin diphosphate + H2O <=> Thiamin monophosphate + Orthophosphate (R00615, EC 3.6.1.15, 3.6.1.-). Catalysed by nucleoside-triphosphatase: MSTHT_0655; ribosome biogenesis GTPase / thiamine phosphate phosphatase: MSTHT_0285.
  Thiamin diphosphate => Thiamin triphosphate. Thiamin diphosphate + ADP <=> Thiamin triphosphate + AMP (R11319, EC 2.7.4.3). Catalysed by adenylate kinase: MSTHT_1141.
  [Enzyme]-cysteine + L-Cysteine => [Enzyme]-S-sulfanylcysteine. [Enzyme]-cysteine + L-Cysteine <=> [Enzyme]-S-sulfanylcysteine + L-Alanine (R07460, EC 2.8.1.7). Catalysed by cysteine desulfurase: MSTHT_0341, MSTHT_1294, MSTHT_0140.

Name of this pathway: Thiamine metabolism - Methanosarcina thermophila TM-1
KEGG pathway mthr00730
Class: Metabolism > Metabolism of cofactors and vitamins

## Modules complete in this genome
  Thiamine biosynthesis, archaea, AIR (+ NAD+) => TMP/TPP (M00896)
  Thiamine salvage pathway, HMP/HET => TMP (M00899)
